REEP1: predicted functional interactions
Reactome functional interaction network. Organism: Homo sapiens.

- REEP1 has a predicted functional interaction (classifier score) with REEP2 (0.92).